Organism: Ovis aries

Ligands in cell-cell communication lists:
1. [this receptor]: listed by ConnectomeDB2025; inferred from the human pair; PMID 25171406, 35253643

Receptor: PCDHB5